8-amino-7-oxononanoate biosynthesis I in Pleurocladia lacustris
Subsystem of phaeogem Pleurocladia lacustris, a genome-scale metabolic model of Pleurocladia lacustris. It holds 10 reactions and 13 genes.

1. BioC (RXN-11475)
   S-adenosyl-L-methionine + a malonyl-[acp] → a malonyl-[acp] methyl ester + S-adenosyl-L-homocysteine  (cytosol)
   Genes: P_lacustris_contig2183_6434_1

2. 3-oxo-glutaryl-[acp] methyl ester synthase (RXN-11474)
   a malonyl-[acp] methyl ester + a malonyl-[acp] + H+ → a 3-oxoglutaryl-[acp] methyl ester + CO2 + a soluble [acyl-carrier protein]  (cytosol)
   Genes: (P_lacustris_contig1183_1393_1) or (P_lacustris_contig285_8285_1)

3. 3-oxo-glutaryl-[acp] methyl ester reductase (RXN-11476)
   a 3-oxoglutaryl-[acp] methyl ester + NADPH + H+ → a (3R)-3-hydroxyglutaryl-[acp] methyl ester + NADP+  (cytosol)
   Genes: (P_lacustris_contig291_8398_1) or (P_lacustris_contig175_4643_1) or (P_lacustris_contig1567_3716_1) or (P_lacustris_contig221_6568_1)

4. RXN-11477
   a (3R)-3-hydroxyglutaryl-[acp] methyl ester → a (2E)-enoylglutaryl-[acp] methyl ester + H2O  (cytosol)
   Genes: predicted_S_fusiforme_g2674_t1_vs_P-lacustris_contig366

5. RXN-11478
   a (2E)-enoylglutaryl-[acp] methyl ester + NADH + H+ → a glutaryl-[acp] methyl ester + NAD+  (cytosol)
   Genes: (P_lacustris_contig506_11404_1) or (P_lacustris_contig1792_4821_1)

6. RXN-11479
   a glutaryl-[acp] methyl ester + a malonyl-[acp] + H+ → a 3-oxopimeloyl-[acp] methyl ester + CO2 + a soluble [acyl-carrier protein]  (cytosol)
   Genes: (P_lacustris_contig1183_1393_1) or (P_lacustris_contig285_8285_1)

7. 3-oxo-pimeloyl-[acp] methyl ester reductase (RXN-11480)
   a 3-oxopimeloyl-[acp] methyl ester + NADPH + H+ → a (3R)-3-hydroxypimeloyl-[acp] methyl ester + NADP+  (cytosol)
   Genes: (P_lacustris_contig291_8398_1) or (P_lacustris_contig175_4643_1) or (P_lacustris_contig1567_3716_1) or (P_lacustris_contig221_6568_1)

8. RXN-11481
   a (3R)-3-hydroxypimeloyl-[acp] methyl ester → a (2E)-enoylpimeloyl-[acp] methyl ester + H2O  (cytosol)
   Genes: predicted_S_fusiforme_g2674_t1_vs_P-lacustris_contig366

9. RXN-11482
   a (2E)-enoylpimeloyl-[acp] methyl ester + NADH + H+ → a pimeloyl-[acp] methyl ester + NAD+  (cytosol)
   Genes: (P_lacustris_contig506_11404_1) or (P_lacustris_contig1792_4821_1)

10. RXN-11484
   a pimeloyl-[acp] + L-alanine + H+ → (8S)-8-amino-7-oxononanoate + CO2 + a soluble [acyl-carrier protein]  (cytosol)
   Genes: (P_lacustris_contig180_4880_1) or (P_lacustris_contig369_9545_1) or (P_lacustris_contig175_4647_1)

Genes: P_lacustris_contig1183_1393_1, P_lacustris_contig285_8285_1, P_lacustris_contig2183_6434_1, P_lacustris_contig291_8398_1, P_lacustris_contig175_4643_1, P_lacustris_contig1567_3716_1, P_lacustris_contig221_6568_1, predicted_S_fusiforme_g2674_t1_vs_P-lacustris_contig366, P_lacustris_contig506_11404_1, P_lacustris_contig1792_4821_1, P_lacustris_contig180_4880_1, P_lacustris_contig369_9545_1, P_lacustris_contig175_4647_1